Organism: Bacillus manliponensis. Proteins placed by automatic annotation (unreviewed entries).

Sub-pathway: L-tryptophan from chorismate
Step 1 of 5: anthranilate synthase (EC 4.1.3.27). Genes: trpE (BAMA_17635, A0A073K191)
  chorismate + L-glutamine = anthranilate + pyruvate + L-glutamate + H(+) [RHEA:21732]
Step 1 of 5: anthranilate synthase (EC 4.1.3.27); aminodeoxychorismate synthase (EC 2.6.1.85). Genes: trpE (BAMA_12195, A0A073JTU0)
  chorismate + L-glutamine = anthranilate + pyruvate + L-glutamate + H(+) [RHEA:21732]
  chorismate + L-glutamine = 4-amino-4-deoxychorismate + L-glutamate [RHEA:11672]
Step 2 of 5: anthranilate phosphoribosyltransferase (EC 2.4.2.18). Genes: trpD (BAMA_17645, A0A073K1D9)
  N-(5-phospho-beta-D-ribosyl)anthranilate + diphosphate = 5-phospho-alpha-D-ribose 1-diphosphate + anthranilate [RHEA:11768]
Step 3 of 5: phosphoribosylanthranilate isomerase (EC 5.3.1.24). Genes: trpF (BAMA_17655, A0A073JYW4)
  N-(5-phospho-beta-D-ribosyl)anthranilate = 1-(2-carboxyphenylamino)-1-deoxy-D-ribulose 5-phosphate [RHEA:21540]
Step 4 of 5: indole-3-glycerol-phosphate synthase (EC 4.1.1.48). Genes: trpC (BAMA_17650, A0A073KD64)
  1-(2-carboxyphenylamino)-1-deoxy-D-ribulose 5-phosphate + H(+) = (1S,2R)-1-C-(indol-3-yl)glycerol 3-phosphate + CO2 + H2O [RHEA:23476]
Step 5 of 5: tryptophan synthase (EC 4.2.1.20). Genes: trpA (BAMA_17665, A0A073K132), trpB (BAMA_17660, A0A073K198)
  (1S,2R)-1-C-(indol-3-yl)glycerol 3-phosphate + L-serine = D-glyceraldehyde 3-phosphate + L-tryptophan + H2O [RHEA:10532]

Pathway: L-tryptophan biosynthesis (amino-acid biosynthesis) in Bacillus manliponensis.
